Organism: Alca torda. Proteins placed by automatic annotation (unreviewed entries).

Member: small monomeric GTPase (EC 3.6.5.2). Genes: Rab40c (ALCTOR_R05402, A0A7K6YAG3), Rab40b (ALCTOR_R04790, A0A7K6YFT5)
  GTP + H2O = GDP + phosphate + H(+) [RHEA:19669]
Member: non-specific serine/threonine protein kinase (EC 2.7.11.1). Genes: Dcaf1 (ALCTOR_R11404, A0A7K6YJW0)
  L-threonyl-[protein] + ATP = O-phospho-L-threonyl-[protein] + ADP + H(+) [RHEA:46608]
  L-seryl-[protein] + ATP = O-phospho-L-seryl-[protein] + ADP + H(+) [RHEA:17989]
Other members. Genes: Dcaf13 (ALCTOR_R06688, A0A7K6Y852), Asb12 (ALCTOR_R13565, A0A7K6Y857), Fbxo25 (ALCTOR_R08238, A0A7K6Y894), Sh3rf1 (ALCTOR_R10560, A0A7K6Y8F5), Cul4a (ALCTOR_R01934, A0A7K6Y8F9), Spop (ALCTOR_R02481, A0A7K6Y8S4), Wsb2 (ALCTOR_R13990, A0A7K6Y8S5), Ltn1_0 (ALCTOR_R02070, A0A7K6Y915), Asb7 (ALCTOR_R04839, A0A7K6Y9E0), Rnf2 (ALCTOR_R07736, A0A7K6Y9I9), Rbck1 (ALCTOR_R14333, A0A7K6Y9Y3), Klhl25 (ALCTOR_R03488, A0A7K6YA72), Spsb1 (ALCTOR_R13633, A0A7K6YAD4), Siah1 (ALCTOR_R06816, A0A7K6YBP4), Ubr1 (ALCTOR_R13701, A0A7K6YBX9), Nedd4l (ALCTOR_R04498, A0A7K6YC00), Hectd1 (ALCTOR_R13315, A0A7K6YCC8), Klhl22 (ALCTOR_R12046, A0A7K6YCW9), Siah2 (ALCTOR_R05405, A0A7K6YCZ8), Spsb4 (ALCTOR_R07842, A0A7K6YDG6), Herc2 (ALCTOR_R01699, A0A7K6YDU1), Cbll1 (ALCTOR_R01787, A0A7K6YE78), Rnf43 (ALCTOR_R00527, A0A7K6YEB8), Fbxo32 (ALCTOR_R04845, A0A7K6YEK8), Znrf3 (ALCTOR_R09427, A0A7K6YFD9), Rnf146 (ALCTOR_R12227, A0A7K6YG83), Prpf19 (ALCTOR_R14217, A0A7K6YGA6), Cul4b (ALCTOR_R13418, A0A7K6YGU9), Cish (ALCTOR_R14287, A0A7K6YHC9), Fbxo5 (ALCTOR_R12121, A0A7K6YIE1), Smurf2 (ALCTOR_R11609, A0A7K6YIH7), Dtx3l_0 (ALCTOR_R12218, A0A7K6YIT9), Rnf138 (ALCTOR_R10934, A0A7K6YJ43), Asb14 (ALCTOR_R11658, A0A7K6YJB5), Asb13 (ALCTOR_R02961, A0A7K6YJT4), Uba6 (ALCTOR_R11602, A0A7K6YK00), Prkn (ALCTOR_R11513, A0A7K6YK35), Socs4 (ALCTOR_R05100, A0A7K6YKL7), Nedd4 (ALCTOR_R00403, A0A7K6YLE3), March11 (ALCTOR_R01905, A0A7K6YLK2), Rnf182_0 (ALCTOR_R00622, A0A7K6YLL1), Asb15 (ALCTOR_R10584, A0A7K6YLL9), Klhl15 (ALCTOR_R10989, A0A7K6YMQ7), Tiparp (ALCTOR_R07634, A0A7K6YNW8), Fbxo43 (ALCTOR_R13763, A0A7K6YQB1), Rnf182_1 (ALCTOR_R10454, A0A7K6YQY5), Socs1_1 (ALCTOR_R06112, A0A7K6YR95), Asb2 (ALCTOR_R02466, A0A7K6YS25), Sh3rf3 (ALCTOR_R11189, A0A7K6YS32), Kctd21 (ALCTOR_R08140, A0A7K6YS89), Rnf152_0 (ALCTOR_R06691, A0A7K6YSD7), Fbxo45 (ALCTOR_R13440, A0A7K6YSU0), Dtx3l_1 (ALCTOR_R04398, A0A7K6YSW0), Rad18 (ALCTOR_R02649, A0A7K6YT59), Ddb1 (ALCTOR_R01074, A0A7K6YUD9), Wsb1 (ALCTOR_R02985, A0A7K6YUP8), Spsb3 (ALCTOR_R06902, A0A7K6YVA7), Asb1 (ALCTOR_R14199, A0A7K6YVY5), Uhrf2 (ALCTOR_R08231, A0A7K6YXI5), Asb3 (ALCTOR_R14170, A0A7K6YYA2), Ubr2 (ALCTOR_R05411, A0A7K6YYP8), Rnf20 (ALCTOR_R09422, A0A7K6YYY7), Mib1 (ALCTOR_R07353, A0A7K6YZK0), Asb11 (ALCTOR_R10534, A0A7K6YZV0), Ube4b (ALCTOR_R04319, A0A7K6Z041), Ube4a (ALCTOR_R13680, A0A7K6Z0C0), Cbl (ALCTOR_R12539, A0A7K6Z0Q9), Mylip (ALCTOR_R03825, A0A7K6Z1D4), Dtx1 (ALCTOR_R08607, A0A7K6Z1N0), Asb4 (ALCTOR_R03697, A0A7K6Z1U2), Ubac1 (ALCTOR_R02681, A0A7K6Z219), Socs5 (ALCTOR_R10417, A0A7K6Z2A5), Ltn1_1 (ALCTOR_R11288, A0A7K6Z312), Uhrf1 (ALCTOR_R04610, A0A7K6Z3E8), Trip12 (ALCTOR_R02575, A0A7K6Z3S9), Asb10 (ALCTOR_R10190, A0A7K6Z3Z9), Siah3 (ALCTOR_R10711, A0A7K6Z447), Cblb (ALCTOR_R01142, A0A7K6Z4B8), Socs7 (ALCTOR_R11421, A0A7K6Z4H1), Mkrn1_0 (ALCTOR_R07960, A0A7K6Z4S7), Anapc16 (ALCTOR_R02867, A0A7K6Z4Z3), Klhl21 (ALCTOR_R04266, A0A7K6Z521), Klhl3 (ALCTOR_R12994, A0A7K6Z5E5), Rnf182_2 (ALCTOR_R08532, A0A7K6Z5F4), Socs6 (ALCTOR_R09871, A0A7K6Z648), Smurf1 (ALCTOR_R00498, A0A7K6Z7B3), Klhl36 (ALCTOR_R00923, A0A7K6Z7D9), Rnf114 (ALCTOR_R09555, A0A7K6Z7I7), Mib2 (ALCTOR_R09796, A0A7K6Z7Q5), Fbxo31 (ALCTOR_R12321, A0A7K6Z7U1), Rnf185 (ALCTOR_R05751, A0A7K6Z851), Dtx2 (ALCTOR_R02864, A0A7K6Z8R3), Traf6 (ALCTOR_R05118, A0A7K6Z8Y5), Dtx4 (ALCTOR_R14193, A0A7K6Z936), Asb18 (ALCTOR_R11213, A0A7K6Z948), Rnf2a (ALCTOR_R11273, A0A7K6Z9B8), Asb6 (ALCTOR_R08576, A0A7K6ZAE3), Rnf166 (ALCTOR_R11247, A0A7K6ZAT9), Socs3 (ALCTOR_R01277, A0A7K6ZBJ6), Neurl2 (ALCTOR_R04288, A0A7K6ZBU4), Klhl17 (ALCTOR_R05254, A0A7K6ZCI7)

Pathway: protein ubiquitination (protein modification) in Alca torda.
